MapMan bin: Nutrient uptake > sulfur assimilation
Species: Sequoiadendron giganteum
Database: MapMan bin assignment (PLAZA 5.0)
Identifier: 25.2
Parent bin: Nutrient uptake
Child terms with annotated genes: Nutrient uptake > sulfur assimilation > sulfate assimilation (5); Nutrient uptake > sulfur assimilation > sulfite detoxification (1)

Nutrient uptake > sulfur assimilation > sulfate assimilation (5):
SEGI_18889, SEGI_24221, SEGI_34448, SEGI_36870, SEGI_40361

Nutrient uptake > sulfur assimilation > sulfite detoxification (1):
SEGI_06264
